Alanine and Aspartate Metabolism in Lentibacillus amyloliquefaciens LAM0015
Subsystem of EMBL GEMs Lentibacillus amyloliquefaciens LAM0015, a genome-scale metabolic model of Lentibacillus amyloliquefaciens LAM0015. It holds 7 reactions and 8 genes.
The model file names no subsystems; reactions are grouped by the subsystem or pathway that their identifiers have in BiGG, VMH, KEGG or MetaCyc, so a group may be only a fragment of its pathway.

reaction | equation | compartment | EC | gene rule | PMID
Alanine racemase | L-Alanine ⇌ D-Alanine | cytosol | 5.1.1.1 | WP_068445654.1 or WP_068447604.1 | -
D-Amino acid dehydrogenase | D-Alanine + FAD + H2O → FADH2 + Ammonium + Pyruvate | cytosol | 1.4.99.1 | WP_068445194.1 | -
L-alanine transaminase | 2-Oxoglutarate + L-Alanine ⇌ L-Glutamate + Pyruvate | cytosol | 2.6.1.2 | WP_068445357.1 | -
Aspartate transaminase | 2-Oxoglutarate + L-Aspartate ⇌ L-Glutamate + Oxaloacetate | cytosol | 2.6.1.1 | WP_068442466.1 or WP_068445357.1 | -
L-asparaginase | L-Asparagine + H2O → L-Aspartate + Ammonium | cytosol | 3.5.1.38 | WP_082684128.1 | -
Asparagine synthase (glutamine-hydrolysing) | L-Aspartate + ATP + L-Glutamine + H2O → AMP + L-Asparagine + L-Glutamate + H+ + Diphosphate | cytosol | 6.3.5.4 | WP_068443945.1 | -
L-aspartase | L-Aspartate → Fumarate + Ammonium | cytosol | 4.3.1.1 | WP_068441874.1 | -

Genes: WP_068445654.1, WP_068447604.1, WP_068445357.1, WP_082684128.1, WP_068443945.1, WP_068441874.1, WP_068442466.1, WP_068445194.1